Organism: Selaginella moellendorffii
Source: PlantRegMap
Method: promoter scan with the factor's binding motif, no further support

Genes with the motif in their promoter (114):
100620, 115863, 125731, 129226, 130421, 131456, 132777, 135524, 139046, 143081, 143797, 145705, 146942, 148754, 155092, 159101, 165523, 166626, 166784, 16806, 168159, 168213, 172555, 179138, 179772,
187173, 229939, 230773, 231107, 24493, 268515, 270225, 270428, 270489, 27401, 29765, 403329, 403359, 403360, 404003, 404036, 404501, 404615, 404723, 405136, 405277, 406084, 406384, 406603, 407280,
407447, 407586, 407641, 410601, 412027, 412760, 413248, 413285, 413288, 413366, 414248, 415252, 415327, 419035, 422208, 426992, 427230, 427750, 429295, 429445, 430133, 432609, 438249, 439510, 439556,
440439, 440903, 442879, 443977, 444588, 444974, 446803, 447775, 447942, 449146, 449406, 49228, 56048, 56569, 6818, 73834, 74518, 75211, 75352, 76314, 76344, 77752, 79810, 82176, 83164,
84301, 86363, 88182, 92147, 93869, 94907, 95702, 96204, 96478, 96742, 97374, 97896, 98362, 98770

Regulon: 49859 targets
